One subsystem of AGORA2 Haemophilus sputorum HK 2154, a genome-scale metabolic model of Haemophilus sputorum HK 2154, version 2.01: 10 reactions and 7 genes.
Reactions are grouped by the subsystem they have in other AGORA2 strains.

1. 2 dehydropantoate formaldehyde lyase 3 methyl 2 oxobutanoate forming
   2-Dehydropantoate <-> 3-methyl-2-oxobutanoate + formaldehyde  (cytoplasm)
   Genes: purH

2. acyl-carrier protein synthase, EC 2.7.8.7
   apoprotein + CoA -> acyl carrier protein + H+ + adenosine 3,5-bismonophosphate(4-)  (cytoplasm)

3. 2 dehydropantoate 2 reductase, EC 1.1.1.169
   2-Dehydropantoate + H+ + NADPH <-> NADP+ + (R)-Pantoate  (cytoplasm)
   Genes: ilvC or ilvC

4. Pantothenate Kinase, EC 2.7.1.33
   ATP + (R)-Pantothenate -> D-4-Phosphopantothenate + ADP + H+  (cytoplasm)
   Genes: 1078483.3.1734_7.peg

5. Phosphopantothenate-Cysteine Ligase, EC 6.3.2.-, 6.3.2.5
   D-4-Phosphopantothenate + ATP + L-cysteine -> N-((R)-4-Phosphopantothenoyl)-L-cysteine + AMP + H+ + Diphosphate  (cytoplasm)
   Genes: coaBC

6. Phosphopantothenoylcysteine Decarboxylase, EC 4.1.1.36
   N-((R)-4-Phosphopantothenoyl)-L-cysteine + H+ -> CO2 + Pantetheine 4-phosphate  (cytoplasm)
   Genes: 1078483.3.365.peg

7. Phosphopantetheine Adenylyltransferase (Ec 2.7.7.3)
   ATP + H+ + Pantetheine 4-phosphate -> Dephospho-CoA + Diphosphate  (cytoplasm)
   Genes: 1078483.3.80_15.peg

8. Dephospho Coenzyme A Kinase, EC 2.7.1.24
   ATP + Dephospho-CoA -> ADP + CoA + H+  (cytoplasm)
   Genes: 1078483.3.532_12.peg

9. ATP:Pantothenate 4-Phosphotransferase, EC 2.7.1.33
   ATP + pantetheine <-> ADP + H+ + Pantetheine 4-phosphate  (cytoplasm)
   Genes: 1078483.3.1734_7.peg

10. (R)-4-Phosphopantothenate:L-Cysteine Ligase Ec:6.3.2.5
   D-4-Phosphopantothenate + CTP + L-cysteine -> N-((R)-4-Phosphopantothenoyl)-L-cysteine + CMP + H+ + Diphosphate  (cytoplasm)
   Genes: 1078483.3.365.peg

Genes: purH, 1078483.3.532_12.peg, ilvC, 1078483.3.1734_7.peg, 1078483.3.365.peg, coaBC, 1078483.3.80_15.peg

Subsystem: CoA synthesis